A KEGG organism pathway
Organism: Caprimulgus europaeus (Eurasian nightjar)
The steps and any description are KEGG's general ones. This genome's genes are matched to them by orthology.
Only part of this genome's gene assignments is listed here.

Reactions:
Urocanate => 4-Imidazolone-5-propanoate. 4-Imidazolone-5-propanoate <=> Urocanate + H2O (R02914, EC 4.2.1.49). Catalysed by urocanate hydratase: UROC1 (306724094).
beta-Alanyl-N(pi)-methyl-L-histidine => N(pi)-Methyl-L-histidine. beta-Alanyl-N(pi)-methyl-L-histidine + H2O <=> beta-Alanine + N(pi)-Methyl-L-histidine (R03288, EC 3.4.13.20). Catalysed by beta-Ala-His dipeptidase: CNDP1 (306716631).
Imidazole-4-acetaldehyde => Imidazole-4-acetate. Imidazole-4-acetaldehyde + NAD+ + H2O <=> Imidazole-4-acetate + NADH + H+ (R04065, EC 1.2.1.3). Catalysed by aldehyde dehydrogenase family 9 member A1: ALDH9A1 (306723655).
Carnosine => L-Histidine. Carnosine + H2O <=> beta-Alanine + L-Histidine (R01166, EC 3.4.13.20). Catalysed by beta-Ala-His dipeptidase: CNDP1.
Carnosine => beta-Alanyl-N(pi)-methyl-L-histidine. S-Adenosyl-L-methionine + Carnosine <=> S-Adenosyl-L-homocysteine + beta-Alanyl-N(pi)-methyl-L-histidine (R02144, EC 2.1.1.22). Catalysed by carnosine N-methyltransferase: LOC306731003 (306731003), CARNMT1 (306731358).

Name of this pathway: Histidine metabolism - Caprimulgus europaeus (Eurasian nightjar)
KEGG pathway ceur00340
Class: Metabolism > Amino acid metabolism
